Membrane Metabolism in Sporocytophaga myxococcoides DSM 11118
Subsystem of EMBL GEMs Sporocytophaga myxococcoides DSM 11118, a genome-scale metabolic model of Sporocytophaga myxococcoides DSM 11118. It holds 10 reactions and 3 genes.
The model file names no subsystems; reactions are grouped by the subsystem or pathway that their identifiers have in BiGG, VMH, KEGG or MetaCyc, so a group may be only a fragment of its pathway.

1. FASm220
   3 H+ + (S)-Methylmalonyl-CoA + 2 NADPH + Arachidic acid → CO2 + CoA + H2O + 2 NADP+ + Methyl behenic acid  (cytosol)
   Genes: WP_028981301.1

2. FASm240
   3 H+ + (S)-Methylmalonyl-CoA + 2 NADPH + Methyl behenic acid → CO2 + CoA + H2O + 2 NADP+ + Dimethyl lignoceric acid  (cytosol)
   Genes: WP_028981301.1

3. FASm260
   3 H+ + (S)-Methylmalonyl-CoA + 2 NADPH + Dimethyl lignoceric acid → CO2 + CoA + H2O + 2 NADP+ + Tri-methyl hexacosanoate  (cytosol)
   Genes: WP_028981301.1

4. FASm280
   3 H+ + (S)-Methylmalonyl-CoA + 2 NADPH + Tri-methyl hexacosanoate → CO2 + CoA + H2O + 2 NADP+ + Tetra-methyl octacosanoate  (cytosol)
   Genes: WP_028981301.1

5. PDIMAS
   2 H+ + 2 Tetra-methyl octacosanoate + Phthiocerol A → 2 H2O + Phthiocerol dimycocerosate A (Mtb)  (cytosol)

6. ARACHTA
   Acyl carrier protein + Arachidyl coenzyme A ⇌ CoA + Eicosanoyl-ACP (n-C20:0)  (cytosol)

7. PREPTHS
   14 H+ + 2 Malonyl-CoA + 2 (S)-Methylmalonyl-CoA + 10 NADPH + Eicosanoyl-ACP (n-C20:0) → 2 CO2 + 4 CoA + 5 H2O + 10 NADP+ + Phthiocerol precursor bound ACP  (cytosol)
   Genes: WP_028981298.1 and WP_028981301.1 and WP_028981302.1

8. PREPHACPH
   H2O + Phthiocerol precursor bound ACP → Acyl carrier protein + H+ + Phthiocerol precursor  (cytosol)

9. PHTHDLS
   H+ + Phthiocerol precursor → CO2 + Phthiodolone  (cytosol)

10. PHTHS
   S-Adenosyl-L-methionine + NADPH + Phthiodolone → S-Adenosyl-L-homocysteine + NADP+ + Phthiocerol A  (cytosol)

Genes: WP_028981301.1, WP_028981298.1, WP_028981302.1